Photosystem I in Crossiella CA-258035

Genome GCF_030064675.1 (Actinomycetota); 1 of 17 orthologous groups present.

- Ycf3, Photosystem I assembly protein Ycf3, contains TPR repeats (COG5713): N8J89_RS09395 (WP_283663944.1, 1060 aa), N8J89_RS23920 (WP_283659235.1, 741 aa), N8J89_RS25320 (WP_283659503.1, 717 aa)
Not found in this genome: PsaA (COG5701), PsaB (COG5702), PsaC (COG5703), PsaD (COG5704), PsaE (COG5705), PsaF (COG5706), PsaI (COG5707), PsaJ (COG5708), PsaK (COG5709), PsaL (COG5710), PsaM (COG5711), Ycf4 (COG5712), Ycf37 (COG5714), Ycf33 (COG5715), LHCA5 (COG5743), PsaX (COG5745)
